# Cell cycle organisation > DNA replication > initiation > GINS DNA replication fork maintenance complex > component SLD5

Organism: Allium sativum
Source: MapMan bin assignment (PLAZA 5.0)

Genes assigned to this bin (1):
- Asa2G02854

Identifier: 13.2.2.5.4
Parent bin: Cell cycle organisation > DNA replication > initiation > GINS DNA replication fork maintenance complex
